MapMan bin: Carbohydrate metabolism > nucleotide sugar biosynthesis > GDP-L-fucose biosynthesis
Species: Sequoiadendron giganteum
Database: MapMan bin assignment (PLAZA 5.0)
Identifier: 3.13.2
Parent bin: Carbohydrate metabolism > nucleotide sugar biosynthesis
Child terms with annotated genes: Carbohydrate metabolism > nucleotide sugar biosynthesis > GDP-L-fucose biosynthesis > de novo biosynthesis (2); Carbohydrate metabolism > nucleotide sugar biosynthesis > GDP-L-fucose biosynthesis > salvage biosynthesis (1)

Carbohydrate metabolism > nucleotide sugar biosynthesis > GDP-L-fucose biosynthesis > de novo biosynthesis (2):
SEGI_01162, SEGI_09344

Carbohydrate metabolism > nucleotide sugar biosynthesis > GDP-L-fucose biosynthesis > salvage biosynthesis (1):
SEGI_19319
